Organism: Lonicera japonica
Source: MapMan bin assignment (PLAZA 5.0)

Genes assigned to this bin (1):
- Lj3A836T25

MapMan bin: Protein biosynthesis > organelle machinery > plastidial ribosome > small ribosomal subunit proteome > component psRPS1
Identifier: 17.7.2.2.1
Parent bin: Protein biosynthesis > organelle machinery > plastidial ribosome > small ribosomal subunit proteome
